Organism: Paraburkholderia diazotrophica. Proteins placed by automatic annotation (unreviewed entries).

Sub-pathway: L-cysteine from L-serine
Step 2 of 2: cysteine synthase (EC 2.5.1.47). Genes: SAMN05192539_1014178 (A0A1H7AGQ5)
  O-acetyl-L-serine + hydrogen sulfide = L-cysteine + acetate [RHEA:14829]

Pathway: L-cysteine biosynthesis (amino-acid biosynthesis) in Paraburkholderia diazotrophica.
